Dimethylallyl diphosphate biosynthesis in Zobellia amurskyensis

Class: Isoprenoid biosynthesis. Proteins placed by automatic annotation (unreviewed entries).

Other members. Genes: D9O36_18780 (A0A7X2ZWW6)
